CAND2: predicted functional interactions
Reactome functional interaction network. Organism: Homo sapiens.

CAND2 has a predicted functional interaction (classifier score) with CUL1 (0.97), CUL3 (0.93), NAA15 (0.91), UBE3C (0.91).